Gluconeogenesis in Acinetobacter piscicola

Class: Carbohydrate biosynthesis. Proteins placed by automatic annotation (unreviewed entries).

Member: phosphoenolpyruvate carboxykinase (GTP) (EC 4.1.1.32). Genes: pckG (G0028_13435, A0A7S7AIB3)
  oxaloacetate + GTP = phosphoenolpyruvate + GDP + CO2 [RHEA:10388]
Member: pyruvate, water dikinase (EC 2.7.9.2). Genes: ppsA (G0028_12175, A0A4Q4H093)
  pyruvate + ATP + H2O = phosphoenolpyruvate + AMP + phosphate + 2 H(+) [RHEA:11364]
Member: glucose-6-phosphate isomerase (EC 5.3.1.9). Genes: pgi (G0028_00535, A0A7S6VTA4)
  alpha-D-glucose 6-phosphate = beta-D-fructose 6-phosphate [RHEA:11816]
Member: triose-phosphate isomerase (EC 5.3.1.1). Genes: tpiA (G0028_17375, A0A7S6VZB0)
  D-glyceraldehyde 3-phosphate = dihydroxyacetone phosphate [RHEA:18585]
